Oxidative Phosphorylation in Haemophilus ducreyi 35000HP
Subsystem of EMBL GEMs Haemophilus ducreyi 35000HP, a genome-scale metabolic model of Haemophilus ducreyi 35000HP. It holds 25 reactions and 20 genes.
The model file names no subsystems; reactions are grouped by the subsystem or pathway that their identifiers have in BiGG, VMH, KEGG or MetaCyc, so a group may be only a fragment of its pathway.

- 2 H+ [cytosol] + 0.5 O2 [cytosol] + Ubiquinol-8 [cytosol] -> H2O [cytosol] + Ubiquinone-8 [cytosol] + 2 H+ [extracellular space]. Cytochrome oxidase bd (ubiquinol-8: 2 protons), encoded by WP_010945562.1 and WP_010945563.1.
- 2 H+ [cytosol] + 0.5 O2 [cytosol] + Ubiquinol-8 [cytosol] -> H2O [cytosol] + Ubiquinone-8 [cytosol] + 2 H+ [periplasm]. Cytochrome oxidase bd (ubiquinol-8: 2 protons) (periplasm), encoded by WP_010945562.1 and WP_010945563.1.
- Fumarate + Ubiquinol-8 -> Ubiquinone-8 + Succinate in the cytosol. Fumarate reductase, encoded by WP_010944100.1 and WP_010944101.1 and WP_010944102.1 and WP_010944103.1.
- Glycerol 3-phosphate + Ubiquinone-8 -> Dihydroxyacetone phosphate + Ubiquinol-8 in the cytosol. Glycerol-3-phosphate dehydrogenase (ubiquinone-8), encoded by WP_010945063.1 and WP_010945064.1.
- L-Lactate + Ubiquinone-8 -> Pyruvate + Ubiquinol-8 in the cytosol. L-Lactate dehydrogenase (ubiquinone) (EC 1.1.2.3), encoded by WP_010944146.1 or (WP_010945111.1 and WP_010945112.1 and WP_041603487.1).
- H+ + NADH + Ubiquinone-8 -> NAD+ + Ubiquinol-8 in the cytosol. NADH dehydrogenase (ubiquinone-8 ), encoded by WP_010944810.1.
- NAD+ + NADPH -> NADH + NADP+ in the cytosol. NAD transhydrogenase (EC 1.6.1.3), encoded by WP_010945466.1 and WP_010945467.1.
- Ubiquinol-8 [cytosol] + Tetrathionate [periplasm] -> Ubiquinone-8 [cytosol] + 2 H+ [periplasm] + 2 Thiosulfate [periplasm]. Tetrathionate Dehydrogenase ubiquinone 8  periplasm, no gene assigned.
- NADH [cytosol] + NADP+ [cytosol] + 2 H+ [extracellular space] -> 2 H+ [cytosol] + NAD+ [cytosol] + NADPH [cytosol]. NAD(P) transhydrogenase (EC 1.6.1.1), encoded by WP_010945466.1 and WP_010945467.1.
- NADH [cytosol] + NADP+ [cytosol] + 2 H+ [periplasm] -> 2 H+ [cytosol] + NAD+ [cytosol] + NADPH [cytosol]. NAD(P) transhydrogenase (periplasm) (EC 1.6.1.1), encoded by WP_010945466.1 and WP_010945467.1.
- H+ + NADPH + Oxidized thioredoxin -> NADP+ + Reduced thioredoxin in the cytosol. Thioredoxin reductase (NADPH) (EC 1.8.1.9), encoded by WP_010944361.1 or WP_010944363.1 or (WP_010944361.1 and WP_010944363.1) or (WP_010944363.1 and WP_010945589.1).
- 2 H+ [cytosol] + Menaquinol 8 [cytosol] + 0.5 O2 [cytosol] -> H2O [cytosol] + Menaquinone 8 [cytosol] + 2 H+ [periplasm]. Cytochrome oxidase bd (menaquinol-8: 2 protons) (periplasm), encoded by WP_010945562.1 and WP_010945563.1.
- Glycerol 3-phosphate + Menaquinone 8 -> Dihydroxyacetone phosphate + Menaquinol 8 in the cytosol. Glycerol-3-phosphate dehydrogenase (menaquinone-8), encoded by WP_010945063.1 and WP_010945064.1.
- Menaquinol 8 [cytosol] + Dimethyl sulfoxide [extracellular space] -> Menaquinone 8 [cytosol] + Dimethyl sulfide [extracellular space] + H2O [extracellular space]. Dimethyl sulfoxide reductase (Menaquinol 8), encoded by WP_010945254.1 and WP_010945255.1.
- L-Lactate + Menaquinone 8 -> Menaquinol 8 + Pyruvate in the cytosol. L-Lactate dehydrogenase (menaquinone) (EC 1.1.2.3), encoded by WP_010944146.1 or (WP_010945111.1 and WP_010945112.1 and WP_041603487.1).
- Menaquinol 8 [cytosol] + Dimethyl sulfoxide [periplasm] -> Menaquinone 8 [cytosol] + Dimethyl sulfide [periplasm] + H2O [periplasm]. Dimethyl sulfoxide reductase (Menaquinol 8) (periplasm), encoded by WP_010945254.1 and WP_010945255.1.
- H+ + Menaquinone 8 + NADH -> Menaquinol 8 + NAD+ in the cytosol. NADH dehydrogenase (menaquinone-8 & 0 protons), encoded by WP_010944810.1.
- Menaquinol 8 [cytosol] + H+ [extracellular space] + Trimethylamine N-oxide [extracellular space] -> Menaquinone 8 [cytosol] + H2O [extracellular space] + Trimethylamine [extracellular space]. Trimethylamine N-oxide reductase (menaquinol 8), encoded by WP_010945254.1 and WP_010945255.1.
- Menaquinol 8 [cytosol] + H+ [periplasm] + Trimethylamine N-oxide [periplasm] -> Menaquinone 8 [cytosol] + H2O [periplasm] + Trimethylamine [periplasm]. Trimethylamine N-oxide reductase (menaquinol 8) (periplasm), encoded by WP_010945254.1 and WP_010945255.1.
- 2-Demethylmenaquinol 8 [cytosol] + Dimethyl sulfoxide [extracellular space] -> 2-Demethylmenaquinone 8 [cytosol] + Dimethyl sulfide [extracellular space] + H2O [extracellular space]. Dimethyl sulfoxide reductase (Demethylmenaquinol 8), encoded by WP_010945254.1 and WP_010945255.1.
- 2-Demethylmenaquinone 8 + Glycerol 3-phosphate -> 2-Demethylmenaquinol 8 + Dihydroxyacetone phosphate in the cytosol. Glycerol-3-phosphate dehydrogenase (demethylmenaquinone-8) (EC 1.1.99.5), encoded by WP_010945063.1 and WP_010945064.1.
- 2-Demethylmenaquinol 8 [cytosol] + Dimethyl sulfoxide [periplasm] -> 2-Demethylmenaquinone 8 [cytosol] + Dimethyl sulfide [periplasm] + H2O [periplasm]. Dimethyl sulfoxide reductase (Demethylmenaquinol 8) (periplasm), encoded by WP_010945254.1 and WP_010945255.1.
- 2-Demethylmenaquinone 8 + H+ + NADH -> 2-Demethylmenaquinol 8 + NAD+ in the cytosol. NADH dehydrogenase (demethylmenaquinone-8 & 0 protons), encoded by WP_010944810.1.
- 2-Demethylmenaquinol 8 [cytosol] + H+ [extracellular space] + Trimethylamine N-oxide [extracellular space] -> 2-Demethylmenaquinone 8 [cytosol] + H2O [extracellular space] + Trimethylamine [extracellular space]. Trimethylamine N-oxide reductase (demethylmenaquinol 8), encoded by WP_010945254.1 and WP_010945255.1.
- 2-Demethylmenaquinol 8 [cytosol] + H+ [periplasm] + Trimethylamine N-oxide [periplasm] -> 2-Demethylmenaquinone 8 [cytosol] + H2O [periplasm] + Trimethylamine [periplasm]. Trimethylamine N-oxide reductase (demethylmenaquinol 8) (periplasm), encoded by WP_010945254.1 and WP_010945255.1.